Organism: Nippostrongylus brasiliensis. Proteins placed by automatic annotation (unreviewed entries).

Member: purine-nucleoside phosphorylase (EC 2.4.2.1). Genes: NBR_LOCUS2963 (A0A0N4XKB0), NBR_LOCUS21665 (A0A0N4YWP2)
  guanosine + phosphate = alpha-D-ribose 1-phosphate + guanine [RHEA:13233]
  inosine + phosphate = alpha-D-ribose 1-phosphate + hypoxanthine [RHEA:27646]
  2'-deoxyguanosine + phosphate = 2-deoxy-alpha-D-ribose 1-phosphate + guanine [RHEA:27738]
  2'-deoxyinosine + phosphate = 2-deoxy-alpha-D-ribose 1-phosphate + hypoxanthine [RHEA:27750]
Member: purine-nucleoside phosphorylase (EC 2.4.2.1). Genes: NBR_LOCUS2139 (A0A0N4XHY6)
  inosine + phosphate = alpha-D-ribose 1-phosphate + hypoxanthine [RHEA:27646]
  guanosine + phosphate = alpha-D-ribose 1-phosphate + guanine [RHEA:13233]
  2'-deoxyguanosine + phosphate = 2-deoxy-alpha-D-ribose 1-phosphate + guanine [RHEA:27738]
  2'-deoxyinosine + phosphate = 2-deoxy-alpha-D-ribose 1-phosphate + hypoxanthine [RHEA:27750]

Pathway: purine nucleoside salvage (purine metabolism) in Nippostrongylus brasiliensis.
